MapMan bin: Protein modification > lipidation > glycophosphatidylinositol (GPI) anchor addition > GPI transamidase complex > component PIG-K
Species: Micromonas commoda
Database: MapMan bin assignment (PLAZA 5.0)
Identifier: 18.3.4.2.1
Parent bin: Protein modification > lipidation > glycophosphatidylinositol (GPI) anchor addition > GPI transamidase complex

Genes assigned to this bin (1):
- MCO16G186
